N(7)-methylguanine-tRNA biosynthesis in Micromonospora arborensis

Class: tRNA modification. Proteins placed by automatic annotation (unreviewed entries).

Member: tRNA (guanine(46)-N(7))-methyltransferase (EC 2.1.1.33). Genes: trmB (C7C45_02735, A0A318P923)
  guanosine(46) in tRNA + S-adenosyl-L-methionine = N(7)-methylguanosine(46) in tRNA + S-adenosyl-L-homocysteine [RHEA:42708]
